Fatty acid biosynthesis in Rodentibacter trehalosifermentans

Class: Lipid metabolism. Proteins placed by automatic annotation (unreviewed entries).

Member: enoyl-[acyl-carrier-protein] reductase (NADH) (EC 1.3.1.9). Genes: BKK52_12850 (A0A1V3IT71)
  a 2,3-saturated acyl-[ACP] + NAD(+) = a (2E)-enoyl-[ACP] + NADH + H(+) [RHEA:10240]
Member: beta-ketoacyl-[acyl-carrier-protein] synthase III (EC 2.3.1.180). Genes: fabH (BKK52_01855, A0A1V3IUG2)
  malonyl-[ACP] + acetyl-CoA + H(+) = 3-oxobutanoyl-[ACP] + CO2 + CoA [RHEA:12080]
Member: 3-hydroxyacyl-[acyl-carrier-protein] dehydratase (EC 4.2.1.59); trans-2-decenoyl-[acyl-carrier-protein] isomerase (EC 5.3.3.14). Genes: fabA (BKK52_00320, A0A1V3J7T1)
  a (3R)-hydroxyacyl-[ACP] = a (2E)-enoyl-[ACP] + H2O [RHEA:13097]
  (3R)-hydroxydecanoyl-[ACP] = (2E)-decenoyl-[ACP] + H2O [RHEA:41860]
  (2E)-decenoyl-[ACP] = (3Z)-decenoyl-[ACP] [RHEA:23568]
Member: 3-oxoacyl-[acyl-carrier-protein] reductase (EC 1.1.1.100). Genes: fabG (BKK52_01840, A0A1V3IUI9)
  a (3R)-hydroxyacyl-[ACP] + NADP(+) = a 3-oxoacyl-[ACP] + NADPH + H(+) [RHEA:17397]
Member: beta-ketoacyl-[acyl-carrier-protein] synthase I (EC 2.3.1.41). Genes: BKK52_07100 (A0A1V3IRW8)
  a fatty acyl-[ACP] + malonyl-[ACP] + H(+) = a 3-oxoacyl-[ACP] + holo-[ACP] + CO2 [RHEA:22836]
  (3Z)-decenoyl-[ACP] + malonyl-[ACP] + H(+) = 3-oxo-(5Z)-dodecenoyl-[ACP] + holo-[ACP] + CO2 [RHEA:54940]
Other members. Genes: acpP (BKK52_01835, A0A1V3IUX8), BKK52_07900 (A0A1V3J035)
